Molybdopterin biosynthesis in Clostridium uliginosum

Class: Cofactor biosynthesis. Proteins placed by automatic annotation (unreviewed entries).

Member: molybdopterin molybdotransferase (EC 2.10.1.1). Genes: SAMN05421842_10369 (A0A1I1IT87)
  adenylyl-molybdopterin + molybdate = Mo-molybdopterin + AMP + H(+) [RHEA:35047]
Member: GTP 3',8-cyclase (EC 4.1.99.22). Genes: moaA (SAMN05421842_10368, A0A1I1IT27)
  GTP + AH2 + S-adenosyl-L-methionine = (8S)-3',8-cyclo-7,8-dihydroguanosine 5'-triphosphate + 5'-deoxyadenosine + L-methionine + A + H(+) [RHEA:49576]
Member: cyclic pyranopterin monophosphate synthase (EC 4.6.1.17). Genes: moaC (SAMN05421842_10367, A0A1I1IUE0)
  (8S)-3',8-cyclo-7,8-dihydroguanosine 5'-triphosphate = cyclic pyranopterin phosphate + diphosphate [RHEA:49580]
Other members. Genes: SAMN05421842_10371 (A0A1I1ITB1)
